Pentose phosphate pathway in Paenibacillus apii

Class: Carbohydrate degradation. Proteins placed by automatic annotation (unreviewed entries).

Sub-pathway: D-ribose 5-phosphate from D-ribulose 5-phosphate (non-oxidative stage)
Step 1 of 1: ribose-5-phosphate isomerase (EC 5.3.1.6). Genes: rpiA (G5B47_12660, A0A6M1PI84)
  aldehydo-D-ribose 5-phosphate = D-ribulose 5-phosphate [RHEA:14657]

Sub-pathway: D-glyceraldehyde 3-phosphate and beta-D-fructose 6-phosphate from D-ribose 5-phosphate and D-xylulose 5-phosphate (non-oxidative stage)
Step 2 of 3: transaldolase (EC 2.2.1.2). Genes: fsa (G5B47_12680, A0A6M1PSQ1)
  D-sedoheptulose 7-phosphate + D-glyceraldehyde 3-phosphate = D-erythrose 4-phosphate + beta-D-fructose 6-phosphate [RHEA:17053]

Sub-pathway: D-ribulose 5-phosphate from D-glucose 6-phosphate (oxidative stage)
Step 1 of 3: glucose-6-phosphate dehydrogenase (NADP(+)) (EC 1.1.1.49); glucose-6-phosphate dehydrogenase [NAD(P)(+)] (EC 1.1.1.363). Genes: zwf (G5B47_19865, A0A6M1PWU4)
  D-glucose 6-phosphate + NADP(+) = 6-phospho-D-glucono-1,5-lactone + NADPH + H(+) [RHEA:15841]
Step 3 of 3: phosphogluconate dehydrogenase (NADP(+)-dependent, decarboxylating) (EC 1.1.1.44). Genes: gndA (G5B47_13125, A0A6M1PIU2), gndA (G5B47_13625, A0A6M1PLW6)
  6-phospho-D-gluconate + NADP(+) = D-ribulose 5-phosphate + CO2 + NADPH [RHEA:10116]
